MapMan bin: Protein modification > targeting peptide maturation > mitochondrion > preprotein processing peptidase (ICP55)
Species: Spirodela polyrhiza
Database: MapMan bin assignment (PLAZA 5.0)
Identifier: 18.11.2.3
Parent bin: Protein modification > targeting peptide maturation > mitochondrion

Genes assigned to this bin (2):
- Spipo3G0077400
- Spipo14G0014200
